# Pyruvate metabolism - Exiguobacterium alkaliphilum
KEGG pathway eap00620
Organism: Exiguobacterium alkaliphilum (Prokaryotes > Bacteria > Bacilli > Exiguobacterium)
Genes are placed on KEGG's reference pathway by orthology. The organism may not use every step.
Class: Metabolism > Carbohydrate metabolism

Pyruvate oxidation, pyruvate => acetyl-CoA (module M00307, complete in this genome)
1) Pyruvate + Thiamin diphosphate => 2-(alpha-Hydroxyethyl)thiamine diphosphate. Pyruvate + Thiamin diphosphate <=> 2-(alpha-Hydroxyethyl)thiamine diphosphate + CO2 (R00014, EC 1.2.4.1). Catalysed by pyruvate dehydrogenase E1 component subunit alpha: pdhA (KB235_11500); pyruvate dehydrogenase E1 component subunit beta: KB235_11495.
2) 2-(alpha-Hydroxyethyl)thiamine diphosphate + Enzyme N6-(lipoyl)lysine <=> [Dihydrolipoyllysine-residue acetyltransferase] S-acetyldihydrolipoyllysine + Thiamin diphosphate (R03270, EC 1.2.4.1). Catalysed by pyruvate dehydrogenase E1 component subunit alpha: pdhA; pyruvate dehydrogenase E1 component subunit beta: KB235_11495.
3) [Dihydrolipoyllysine-residue acetyltransferase] S-acetyldihydrolipoyllysine <=> Acetyl-CoA + Enzyme N6-(dihydrolipoyl)lysine. Acetyl-CoA + Enzyme N6-(dihydrolipoyl)lysine <=> CoA + [Dihydrolipoyllysine-residue acetyltransferase] S-acetyldihydrolipoyllysine (R02569, EC 2.3.1.12). Catalysed by pyruvate dehydrogenase E2 component (dihydrolipoyllysine-residue acetyltransferase): KB235_11490.
Alternative to steps 1-3: Pyruvate => Acetyl-CoA. Pyruvate + CoA + NAD+ <=> Acetyl-CoA + CO2 + NADH + H+ (R00209, EC 1.2.1.104). Catalysed by pyruvate dehydrogenase E1 component subunit alpha: pdhA; pyruvate dehydrogenase E1 component subunit beta: KB235_11495; dihydrolipoyl dehydrogenase: lpdA (KB235_11485), lpdA (KB235_07910); pyruvate dehydrogenase E2 component (dihydrolipoyllysine-residue acetyltransferase): KB235_11490.
4) Enzyme N6-(dihydrolipoyl)lysine <=> Enzyme N6-(lipoyl)lysine. Enzyme N6-(dihydrolipoyl)lysine + NAD+ <=> Enzyme N6-(lipoyl)lysine + NADH + H+ (R07618, EC 1.8.1.4). Catalysed by dihydrolipoyl dehydrogenase: lpdA.

Phosphate acetyltransferase-acetate kinase pathway, acetyl-CoA => acetate (module M00579, complete in this genome)
1) Acetyl-CoA <=> Acetyl phosphate. Acetyl-CoA + Orthophosphate <=> CoA + Acetyl phosphate (R00230, EC 2.3.1.8). Catalysed by phosphate acetyltransferase: pta (KB235_03325).
2) Acetyl phosphate <=> Acetate. ATP + Acetate <=> ADP + Acetyl phosphate (R00315, EC 2.7.2.1). Catalysed by acetate kinase: KB235_07015.

Further reactions
Oxaloacetate <=> (S)-Malate. (S)-Malate + NAD+ <=> Oxaloacetate + NADH + H+ (R00342, EC 1.1.1.37). Catalysed by malate dehydrogenase: mdh (KB235_07110).
Phosphoenolpyruvate => Pyruvate. ATP + Pyruvate <=> ADP + Phosphoenolpyruvate (R00200, EC 2.7.1.40). Catalysed by pyruvate kinase: pyk (KB235_07090).
Acetyl phosphate => Acetate. Acetyl phosphate + H2O <=> Acetate + Orthophosphate (R00317, EC 3.6.1.7). Catalysed by acylphosphatase: KB235_06485.
Acetyl-CoA + Formate <=> Pyruvate. Acetyl-CoA + Formate <=> CoA + Pyruvate (R00212, EC 2.3.1.54). Catalysed by formate C-acetyltransferase: pflB (KB235_13720).
Acetate <=> Acetyl adenylate. ATP + Acetate <=> Diphosphate + Acetyl adenylate (R00316, EC 6.2.1.1). Catalysed by acetyl-CoA synthetase: acsA (KB235_06960).
Acetyl adenylate <=> Acetyl-CoA. Acetyl adenylate + CoA <=> AMP + Acetyl-CoA (R00236, EC 6.2.1.1). Catalysed by acetyl-CoA synthetase: acsA.
Acetyl-CoA => (S)-Malate. (S)-Malate + CoA <=> Acetyl-CoA + H2O + Glyoxylate (R00472, EC 2.3.3.9). Catalysed by malate synthase: KB235_00845.
(S)-Malate <=> Pyruvate. (S)-Malate + NAD+ <=> Pyruvate + CO2 + NADH + H+ (R00214, EC 1.1.1.38). Catalysed by malate dehydrogenase (oxaloacetate-decarboxylating): KB235_13710.
Pyruvate => Oxaloacetate. ATP + Pyruvate + HCO3- <=> ADP + Orthophosphate + Oxaloacetate (R00344, EC 6.4.1.1). Catalysed by pyruvate carboxylase: KB235_11400.
Acetyl-CoA => Malonyl-CoA. ATP + Acetyl-CoA + HCO3- <=> ADP + Orthophosphate + Malonyl-CoA (R00742, EC 6.4.1.2). Catalysed by acetyl-CoA carboxylase, biotin carboxylase subunit: accC (KB235_07830); acetyl-CoA carboxylase carboxyl transferase subunit alpha: KB235_07080; acetyl-CoA carboxylase carboxyl transferase subunit beta: KB235_07075; acetyl-CoA carboxylase biotin carboxyl carrier protein: accB (KB235_07825).
Oxaloacetate <=> Phosphoenolpyruvate. ATP + Oxaloacetate <=> ADP + Phosphoenolpyruvate + CO2 (R00341, EC 4.1.1.49). Catalysed by phosphoenolpyruvate carboxykinase (ATP): pckA (KB235_06730).
Phosphoenolpyruvate => Pyruvate. Nucleoside triphosphate + Pyruvate <=> NDP + Phosphoenolpyruvate (R02320, EC 2.7.1.40). Catalysed by pyruvate kinase: pyk.
(S)-Malate <=> Fumarate. (S)-Malate <=> Fumarate + H2O (R01082, EC 4.2.1.2). Catalysed by fumarate hydratase, class II: fumC (KB235_09925).
(S)-Malate <=> Oxaloacetate. (S)-Malate + FAD <=> Oxaloacetate + FADH2 (R01257, EC 1.1.5.4). Catalysed by malate dehydrogenase (quinone): mqo (KB235_01395).
(S)-Lactate <=> Pyruvate. (S)-Lactate + NAD+ <=> Pyruvate + NADH + H+ (R00703, EC 1.1.1.27). Catalysed by L-lactate dehydrogenase: KB235_06475, KB235_07675.
Acetaldehyde <=> Acetyl-CoA. Acetaldehyde + CoA + NAD+ <=> Acetyl-CoA + NADH + H+ (R00228, EC 1.2.1.10). Catalysed by acetaldehyde dehydrogenase / alcohol dehydrogenase: adhE (KB235_09840).
Acetaldehyde <=> Acetate. Acetaldehyde + NAD+ + H2O <=> Acetate + NADH + H+ (R00710, EC 1.2.1.3). Catalysed by aldehyde dehydrogenase (NAD+): KB235_13785.
Ethanol <=> Acetaldehyde. Ethanol + NAD+ <=> Acetaldehyde + NADH + H+ (R00754, EC 1.1.1.1). Catalysed by S-(hydroxymethyl)glutathione dehydrogenase / alcohol dehydrogenase: KB235_12575; acetaldehyde dehydrogenase / alcohol dehydrogenase: adhE.
(R)-S-Lactoylglutathione => (R)-Lactate. (R)-S-Lactoylglutathione + H2O <=> Glutathione + (R)-Lactate (R01736, EC 3.1.2.6). Catalysed by hydroxyacylglutathione hydrolase: KB235_12720, KB235_13900, KB235_07710.
Methylglyoxal <=> (S)-Lactaldehyde. (S)-Lactaldehyde + NADP+ <=> Methylglyoxal + NADPH + H+ (R02260, EC 1.1.1.283). Catalysed by methylglyoxal/glyoxal reductase: KB235_12600, KB235_09875.
(R)-S-Lactoylglutathione <=> Methylglyoxal. (R)-S-Lactoylglutathione <=> Glutathione + Methylglyoxal (R02530, EC 4.4.1.5). Catalysed by lactoylglutathione lyase: KB235_08165.

Modules complete in this genome
Phosphate acetyltransferase-acetate kinase pathway, acetyl-CoA => acetate (M00579)
Pyruvate oxidation, pyruvate => acetyl-CoA (M00307)
